Photosynthesis > photophosphorylation > photosystem I > assembly and maintenance > assembly factor (PSA2)
Brassica napus, MapMan bin assignment (PLAZA 5.0)

Identifier: 1.1.4.3.7
Parent bin: Photosynthesis > photophosphorylation > photosystem I > assembly and maintenance

Genes assigned to this bin (4):
- A04p26620
- A05p10810
- C04p13910
- C04p64040
